Alternate Carbon Metabolism in Fibrella aestuarina BUZ 2
Subsystem of EMBL GEMs Fibrella aestuarina BUZ 2, a genome-scale metabolic model of Fibrella aestuarina BUZ 2. It holds 100 reactions and 93 genes.
The model file names no subsystems; reactions are grouped by the subsystem or pathway that their identifiers have in BiGG, VMH, KEGG or MetaCyc, so a group may be only a fragment of its pathway.

1. S-Propane-1,2-diol facilitated transport
   (S)-Propane-1,2-diol [extracellular space] <-> (S)-Propane-1,2-diol [cytosol]

2. Lacaldehyde reductase (S-propane-1,2-diol forming), EC 1.1.1.77
   H+ + L-Lactaldehyde + NADH <-> (S)-Propane-1,2-diol + NAD+  (cytosol)
   Genes: WP_015332935.1

3. 2hh24dd hydratase
   H2O + 2-Hydroxyhepta-2-4-dienedioate -> 2,4-Dihydroxyhept-2-enedioate  (cytosol)
   Genes: WP_015332781.1

4. 2,4-dihydroxyhept-2-ene-1,7-dioic acid aldolase, EC 4.1.2.52
   2,4-Dihydroxyhept-2-enedioate -> Pyruvate + Succinic semialdehyde  (cytosol)
   Genes: WP_015329462.1

5. 5-dehydro-D-gluconate reductase, EC 1.1.1.69
   5-Dehydro-D-gluconate + H+ + NADPH <-> D-Gluconate + NADP+  (cytosol)
   Genes: WP_015333412.1

6. Gluconokinase, EC 2.7.1.12
   ATP + D-Gluconate -> 6-Phospho-D-gluconate + ADP + H+  (cytosol)
   Genes: WP_015329959.1

7. Arabinose-5-phosphate isomerase, EC 5.3.1.13
   D-Ribulose 5-phosphate <-> D-Arabinose 5-phosphate  (cytosol)
   Genes: WP_041257352.1

8. Alpha-amylase
   1,4-alpha-D-glucan -> Maltohexaose  (cytosol)
   Genes: WP_015333311.1 or WP_015334437.1

9. Amylomaltase (maltohexaose), EC 2.4.1.25
   Maltose + Maltohexaose -> D-Glucose + Maltoheptaose  (cytosol)
   Genes: WP_015333691.1

10. Xylose isomerase, EC 5.3.1.5
   D-Glucose <-> D-Fructose  (cytosol)
   Genes: WP_015329793.1

11. Hexokinase (D-fructose:ATP), EC 2.7.1.4
   ATP + D-Fructose -> ADP + D-Fructose 6-phosphate + H+  (cytosol)
   Genes: WP_015330251.1 or WP_015330530.1 or WP_015333876.1

12. Mannose-6-phosphate isomerase, EC 5.3.1.8
   D-Mannose 6-phosphate <-> D-Fructose 6-phosphate  (cytosol)
   Genes: WP_015332587.1 or WP_015332712.1

13. Maltodextrin glucosidase (maltoheptaose), EC 3.2.1.20
   H2O + Maltoheptaose -> D-Glucose + Maltohexaose  (cytosol)
   Genes: WP_015332463.1

14. Maltodextrin glucosidase (maltohexaose), EC 3.2.1.20
   H2O + Maltohexaose -> D-Glucose + Maltopentaose  (cytosol)
   Genes: WP_015332463.1

15. Amylomaltase (maltopentaose), EC 2.4.1.25
   Maltose + Maltopentaose -> D-Glucose + Maltohexaose  (cytosol)
   Genes: WP_015333691.1

16. Maltooligosyltrehalose synthase (maltohexaose)
   Maltohexaose -> Maltotetraosyltrehalose  (cytosol)
   Genes: WP_015330266.1

17. Maltooligosyltrehalose trehalohydrolase (maltotetraosyltrehalose)
   H2O + Maltotetraosyltrehalose -> Maltotetraose + Trehalose  (cytosol)
   Genes: WP_015332603.1

18. Amylomaltase (maltotetraose), EC 2.4.1.25
   Maltose + Maltotetraose -> D-Glucose + Maltopentaose  (cytosol)
   Genes: WP_015333691.1

19. Maltodextrin glucosidase (maltopentaose), EC 3.2.1.74
   H2O + Maltopentaose -> D-Glucose + Maltotetraose  (cytosol)
   Genes: WP_015332463.1

20. Maltodextrin glucosidase (maltotetraose)
   H2O + Maltotetraose -> D-Glucose + Maltotriose  (cytosol)
   Genes: WP_015332463.1

21. Amylomaltase (maltotriose), EC 2.4.1.25
   Maltose + Maltotriose -> D-Glucose + Maltotetraose  (cytosol)
   Genes: WP_015333691.1

22. Maltooligosyltrehalose synthase (maltotetraose)
   Maltotetraose -> Maltosyltrehalose  (cytosol)
   Genes: WP_015330266.1

23. Maltooligosyltrehalose trehalohydrolase (maltosyltrehalose)
   H2O + Maltosyltrehalose -> Maltose + Trehalose  (cytosol)
   Genes: WP_015332603.1

24. Maltose trehalose isomerase, EC 5.4.99.16
   Trehalose <-> Maltose  (cytosol)
   Genes: WP_015332521.1

25. Alpha,alpha-trehalase, EC 3.2.1.28
   H2O + Trehalose -> 2 D-Glucose  (cytosol)
   Genes: WP_015329666.1

26. Maltodextrin glucosidase (maltotriose), EC 3.2.1.20
   H2O + Maltotriose -> D-Glucose + Maltose  (cytosol)
   Genes: WP_015332463.1

27. Maltooligosyltrehalose synthase (maltopentaose)
   Maltopentaose -> Maltotriosyltrehalose  (cytosol)
   Genes: WP_015330266.1

28. Maltooligosyltrehalose trehalohydrolase (maltotriosyltrehalose)
   H2O + Maltotriosyltrehalose -> Maltotriose + Trehalose  (cytosol)
   Genes: WP_015332603.1

29. Maltooligosyltrehalose synthase (maltoheptaose)
   Maltoheptaose -> Maltopentaosyltrehalose  (cytosol)
   Genes: WP_015330266.1

30. Maltooligosyltrehalose trehalohydrolase (maltopentaosyltrehalose)
   H2O + Maltopentaosyltrehalose -> Maltopentaose + Trehalose  (cytosol)
   Genes: WP_015332603.1

31. N-acetylmuramate 6-phosphate hydrolase, EC 4.2.1.126
   N-acetylmuramate 6-phosphate + H2O -> N-Acetyl-D-glucosamine 6-phosphate + D-Lactate  (cytosol)
   Genes: WP_015333907.1

32. N-acetylglucosamine-6-phosphate deacetylase, EC 3.5.1.25
   N-Acetyl-D-glucosamine 6-phosphate + H2O -> Acetate + D-Glucosamine 6-phosphate  (cytosol)
   Genes: WP_015334474.1

33. Glucosamine-6-phosphate deaminase, EC 3.5.99.6
   D-Glucosamine 6-phosphate + H2O -> D-Fructose 6-phosphate + Ammonium  (cytosol)
   Genes: WP_015331186.1 or WP_015334466.1

34. N-acetylmannosamine 6-phosphate epimerase, EC 5.1.3.9
   N-Acetyl-D-mannosamine 6-phosphate <-> N-Acetyl-D-glucosamine 6-phosphate  (cytosol)

35. N-Acetylneuraminate lyase, EC 4.1.3.3
   N-Acetylneuraminate -> N-Acetyl-D-mannosamine + Pyruvate  (cytosol)

36. N-acetyl-D-mannosamine kinase, EC 2.7.1.60
   N-Acetyl-D-mannosamine + ATP -> N-Acetyl-D-mannosamine 6-phosphate + ADP + H+  (cytosol)

37. Alcohol dehydrogenase (glycerol), EC 1.1.1.72
   D-Glyceraldehyde + H+ + NADH <-> Glycerol + NAD+  (cytosol)
   Genes: WP_015334129.1

38. Glycerol kinase, EC 2.7.1.30
   ATP + Glycerol -> ADP + Glycerol 3-phosphate + H+  (cytosol)
   Genes: WP_015334176.1

39. Glycerol-3-phosphate dehydrogenase (NADP), EC 1.1.1.94
   Glycerol 3-phosphate + NADP+ <-> Dihydroxyacetone phosphate + H+ + NADPH  (cytosol)
   Genes: WP_015329669.1

40. Alkaline phosphatase, EC 3.1.3.2
   Dihydroxyacetone phosphate + H2O -> Dihydroxyacetone + Phosphate  (cytosol)
   Genes: WP_015332819.1

41. Rhamnulose-1-phosphate aldolase, EC 4.1.2.19
   L-Rhamnulose 1-phosphate <-> Dihydroxyacetone phosphate + L-Lactaldehyde  (cytosol)
   Genes: WP_015332595.1

42. Tagatose-bisphosphate aldolase, EC 4.1.2.40
   D-Tagatose 1,6-biphosphate <-> Dihydroxyacetone phosphate + Glyceraldehyde 3-phosphate  (cytosol)

43. Lactaldehyde dehydrogenase, EC 1.2.1.22
   H2O + L-Lactaldehyde + NAD+ -> 2 H+ + L-Lactate + NADH  (cytosol)
   Genes: WP_015332225.1 or WP_015332935.1 or WP_015334129.1

44. Aldehyde dehydrogenase (propanal, NADP)
   H2O + NADP+ + Propanal -> 2 H+ + NADPH + Propionate (n-C3:0)  (cytosol)
   Genes: WP_015332225.1

45. Acetate-CoA ligase (ADP-forming), EC 6.2.1.13
   ATP + CoA + Propionate (n-C3:0) -> ADP + Phosphate + Propanoyl-CoA  (cytosol)
   Genes: WP_015331905.1

46. Aldehyde dehydrogenase (butanal, NAD)
   Butanal + H2O + NAD+ -> Butyrate (n-C4:0) + 2 H+ + NADH  (cytosol)
   Genes: WP_015332935.1

47. Altronate hydrolase, EC 4.2.1.7
   D-Altronate -> 2-Dehydro-3-deoxy-D-gluconate + H2O  (cytosol)
   Genes: WP_015333489.1

48. 2-dehydro-3-deoxygluconokinase, EC 2.7.1.45
   2-Dehydro-3-deoxy-D-gluconate + ATP -> 2-Dehydro-3-deoxy-D-gluconate 6-phosphate + ADP + H+  (cytosol)
   Genes: WP_041257926.1

49. L-fucose isomerase, EC 5.3.1.3
   D Arabinose <-> D-Ribulose  (cytosol)
   Genes: WP_015330883.1

50. L-arabinose isomerase, EC 5.3.1.4
   L-Arabinose <-> L-Ribulose  (cytosol)
   Genes: WP_015331829.1

51. L-ribulokinase (L-ribulose), EC 2.7.1.16
   ATP + L-Ribulose -> ADP + H+ + L-Ribulose 5-phosphate  (cytosol)
   Genes: WP_015331827.1

52. L-ribulose-phosphate 4-epimerase, EC 5.1.3.4
   L-Ribulose 5-phosphate <-> D-Xylulose 5-phosphate  (cytosol)
   Genes: WP_041257863.1

53. Arginine deiminase, EC 3.5.3.6
   L-Arginine + H2O -> L-Citrulline + Ammonium  (cytosol)
   Genes: WP_015332687.1

54. 6-phospho-beta-glucosidase
   H2O + 6pgg c -> D-Glucose 6-phosphate + D-Glucose  (cytosol)
   Genes: WP_015332004.1

55. Phosphoglucomutase, EC 5.4.2.5
   D-Glucose 1-phosphate <-> D-Glucose 6-phosphate  (cytosol)
   Genes: WP_015330323.1 or WP_015333006.1

56. 3,5-cyclic-nucleotide phosphodiesterase
   H2O + Cyclic diguanosine monophosphate -> H+ + 5-Phosphoguanylyl(3->5)guanosine  (cytosol)
   Genes: WP_015330071.1 or WP_015330305.1 or WP_015330374.1 or WP_015331423.1 or WP_083891494.1

57. Cytidine hydrolase, EC 3.2.2.8
   Cytidine + H2O -> Cytosine + D-Ribose  (cytosol)
   Genes: WP_015329651.1

58. Ribokinase, EC 2.7.1.15
   ATP + D-Ribose -> ADP + H+ + Alpha-D-Ribose 5-phosphate  (cytosol)
   Genes: WP_015331501.1

59. D(-)-tartrate dehydratase, EC 4.2.1.81
   D-tartrate -> H2O + Oxaloacetate  (cytosol)
   Genes: WP_015331876.1

60. Beta-fructofuranosidase, EC 3.2.1.26
   H2O + Sucrose 6-phosphate -> D-Fructose + D-Glucose 6-phosphate  (cytosol)

61. Galactarate dehydratase, EC 4.2.1.42
   D-Galactarate -> 5-Dehydro-4-deoxy-D-glucarate + H2O  (cytosol)
   Genes: WP_015333489.1

62. 5-dehydro-4-deoxyglucarate aldolase, EC 4.1.2.20
   5-Dehydro-4-deoxy-D-glucarate -> 2-Hydroxy-3-oxopropanoate + Pyruvate  (cytosol)
   Genes: WP_015329462.1

63. Hydroxypyruvate isomerase, EC 5.3.1.22
   Hydroxypyruvate <-> 2-Hydroxy-3-oxopropanoate  (cytosol)
   Genes: WP_015333387.1

64. A-galactosidase (melibiose), EC 3.2.1.22
   H2O + Melibiose -> D-Galactose + D-Glucose  (cytosol)
   Genes: WP_015331492.1 or WP_015332463.1

65. Galactokinase, EC 2.7.1.6
   ATP + D-Galactose <-> ADP + Alpha-D-Galactose 1-phosphate + H+  (cytosol)
   Genes: WP_015330551.1 or WP_015332045.1

66. UDPglucose--hexose-1-phosphate uridylyltransferase, EC 2.7.7.12
   Alpha-D-Galactose 1-phosphate + UDPglucose <-> D-Glucose 1-phosphate + UDPgalactose  (cytosol)

67. UDPglucose 4-epimerase, EC 5.1.3.2
   UDPglucose <-> UDPgalactose  (cytosol)
   Genes: WP_015330117.1 or WP_015333565.1 or WP_015334561.1 or WP_015334564.1 or WP_015334584.1 or WP_041257325.1

68. Galactitol-1-phosphate dehydrogenase, EC 1.1.1.251, 1.1.1.
   Galactitol 1-phosphate + NAD+ <-> H+ + NADH + D-Tagatose 6-phosphate  (cytosol)
   Genes: WP_015331528.1

69. Phosphofructokinase, EC 2.7.1.56
   ATP + D-Tagatose 6-phosphate -> ADP + H+ + D-Tagatose 1,6-biphosphate  (cytosol)
   Genes: WP_015329541.1

70. Glycine transaminase, EC 2.6.1.44
   L-Glutamate + Glyoxylate -> 2-Oxoglutarate + Glycine  (cytosol)
   Genes: WP_015332794.1

71. Glucuronate isomerase (D-glucuronate), EC 5.3.1.12
   D-Glucuronate <-> D-Fructuronate  (cytosol)
   Genes: WP_015333921.1

72. Mannonate oxidoreductase, EC 1.1.1.57
   D-Mannonate + NAD+ <-> D-Fructuronate + H+ + NADH  (cytosol)

73. Glucuronate isomerase (D-galacturonate), EC 5.3.1.12
   D-Galacturonate <-> D-Tagaturonate  (cytosol)
   Genes: WP_015333921.1

74. Tagaturonate reductase, EC 1.1.1.58
   D-Altronate + NAD+ <-> H+ + NADH + D-Tagaturonate  (cytosol)
   Genes: WP_015332101.1 or WP_015332830.1

75. Hexokinase (D-mannose:ATP), EC 2.7.1.7
   ATP + D-Mannose -> ADP + H+ + D-Mannose 6-phosphate  (cytosol)
   Genes: WP_015333876.1

76. Phosphomannomutase, EC 5.4.2.8
   D-Mannose 1-phosphate <-> D-Mannose 6-phosphate  (cytosol)
   Genes: WP_015331689.1 or WP_041257627.1

77. Hydroxypyruvate reductase (NADH), EC 1.1.1.81
   H+ + Hydroxypyruvate + NADH -> (R)-Glycerate + NAD+  (cytosol)
   Genes: WP_015330207.1 or WP_015331998.1 or WP_015333917.1

78. Ketoinositol reductase
   Myo-Inositol + NADP+ <-> H+ + NADPH + 2-Inosose  (cytosol)
   Genes: WP_015329256.1 or WP_015331486.1

79. B-galactosidase, EC 3.2.1.23
   H2O + Lactose -> D-Galactose + D-Glucose  (cytosol)
   Genes: WP_015331624.1 or WP_015333449.1

80. B-galactosidase, EC 3.2.1.23
   H2O + Lactose -> D-Galactose + D-Glucose  (periplasm)
   Genes: WP_015329238.1

81. Lyxose isomerase, EC 5.3.1.-
   L-Lyxose -> L-Xylulose  (cytosol)

82. L-xylulokinase, EC 2.7.1.53
   ATP + L-Xylulose -> ADP + H+ + L-Xylulose 5-phosphate  (cytosol)
   Genes: WP_015331827.1

83. L-xylulose 5-phosphate 3-epimerase, EC 5.1.3.22
   L-Xylulose 5-phosphate -> L-Ribulose 5-phosphate  (cytosol)
   Genes: WP_041257863.1

84. Methylmalonyl-CoA mutase
   Succinyl-CoA -> (S)-Methylmalonyl-CoA  (cytosol)
   Genes: WP_015329776.1

85. Methylmalonyl-CoA epimerase, EC 5.1.99.1
   (R)-Methylmalonyl-CoA <-> (S)-Methylmalonyl-CoA  (cytosol)
   Genes: WP_015329742.1 or WP_015334119.1

86. Methylmalonyl-CoA mutase, EC 5.4.99.2
   Succinyl-CoA -> (R)-Methylmalonyl-CoA  (cytosol)
   Genes: WP_015329776.1 or WP_015331366.1 or (WP_015329776.1 and WP_015334591.1)

87. D-mannonate hydrolyase, EC 4.2.1.8
   D-Mannonate -> 2-Dehydro-3-deoxy-D-gluconate + H2O  (cytosol)
   Genes: WP_015333920.1

88. Phosphoglycolate phosphatase, EC 3.1.3.18
   2-Phosphoglycolate + H2O -> Glycolate + Phosphate  (cytosol)
   Genes: WP_015331589.1 or WP_015332866.1 or WP_015333006.1

89. Phosphopentomutase 2 (deoxyribose), EC 5.4.2.7
   2-Deoxy-D-ribose 1-phosphate <-> 2-Deoxy-D-ribose 5-phosphate  (cytosol)

90. Deoxyribose-phosphate aldolase, EC 4.1.2.4
   2-Deoxy-D-ribose 5-phosphate -> Acetaldehyde + Glyceraldehyde 3-phosphate  (cytosol)
   Genes: WP_015329788.1 or WP_015332250.1

91. Aldehyde dehydrogenase (acetaldehyde, NAD), EC 1.2.1.5
   Acetaldehyde + H2O + NAD+ -> Acetate + 2 H+ + NADH  (cytosol)
   Genes: WP_015332169.1 or WP_015332225.1 or WP_015332935.1 or WP_015333519.1 or WP_041257919.1

92. Aldehyde dehydrogenase (acetaldehyde, NADP), EC 1.2.1.5
   Acetaldehyde + H2O + NADP+ -> Acetate + 2 H+ + NADPH  (cytosol)
   Genes: WP_015332225.1

93. L-rhamnose isomerase, EC 5.3.1.14
   L-Rhamnose <-> L-Rhamnulose  (cytosol)
   Genes: WP_015332596.1

94. Rhamnulokinase, EC 2.7.1.5
   ATP + L-Rhamnulose -> ADP + H+ + L-Rhamnulose 1-phosphate  (cytosol)
   Genes: WP_015332595.1

95. Trehalose-6-phosphate hydrolase, EC 3.2.1.93
   H2O + Alpha,alpha'-Trehalose 6-phosphate -> D-Glucose 6-phosphate + D-Glucose  (cytosol)
   Genes: WP_015331236.1 or WP_015332288.1 or WP_015332625.1

96. Alpha,alpha-trehalase (periplasm), EC 3.2.1.28
   H2O + Trehalose -> 2 D-Glucose  (periplasm)
   Genes: WP_015329666.1

97. Uridine hydrolase, EC 3.2.2.3
   H2O + Uridine -> D-Ribose + Uracil  (cytosol)
   Genes: WP_015329651.1

98. 4-methyl-2-oxopentaoate dehydrogenase (ferredoxin)
   4-Methyl-2-oxopentanoate + CoA + Ferredoxin (oxidized form 4:2) <-> CO2 + H+ + Isovaleryl-CoA + Ferredoxin (reduced form 4:2)  (cytosol)

99. Xylose isomerase, EC 5.3.1.5
   D-Xylose <-> D-Xylulose  (cytosol)
   Genes: WP_015329793.1

100. Xylulokinase, EC 2.7.1.17
   ATP + D-Xylulose -> ADP + H+ + D-Xylulose 5-phosphate  (cytosol)
   Genes: WP_015331827.1 or WP_015333744.1